A KEGG organism pathway
Organism: Bacillus pumilus SAFR-032 (Prokaryotes > Bacteria > Bacilli > Bacillus)
Derived from the reference map by orthology, which does not show that the pathway is active here.

Reactions
D-Fructose 6-phosphate <=> D-Mannose 6-phosphate. D-Mannose 6-phosphate <=> D-Fructose 6-phosphate (R00772, EC 5.3.1.8). Catalysed by mannose-6-phosphate isomerase: BPUM_3235.
D-Fructose => D-Fructose 6-phosphate. ATP + D-Fructose <=> ADP + D-Fructose 6-phosphate (R00760, EC 2.7.1.4). Catalysed by fructokinase: BPUM_0215, BPUM_3005.
D-Fructose 6-phosphate => D-Fructose 1,6-bisphosphate. ATP + D-Fructose 6-phosphate <=> ADP + D-Fructose 1,6-bisphosphate (R00756, EC 2.7.1.11). Catalysed by 6-phosphofructokinase 1: BPUM_2562.
D-Fructose 1,6-bisphosphate => D-Fructose 6-phosphate. D-Fructose 1,6-bisphosphate + H2O <=> D-Fructose 6-phosphate + Orthophosphate (R00762, EC 3.1.3.11). Catalysed by fructose-1,6-bisphosphatase II: glpX (BPUM_3353).
D-Fructose 1,6-bisphosphate <=> D-Glyceraldehyde 3-phosphate. D-Fructose 1,6-bisphosphate <=> Glycerone phosphate + D-Glyceraldehyde 3-phosphate (R01068, EC 4.1.2.13). Catalysed by fructose-bisphosphate aldolase, class II: BPUM_3357.
D-Glyceraldehyde 3-phosphate <=> Glycerone phosphate (R01015, EC 5.3.1.1). Catalysed by triosephosphate isomerase (TIM): tpiA (BPUM_3055).
D-Fructose 1-phosphate <=> Glycerone phosphate + D-Glyceraldehyde (R02568, EC 4.1.2.13). Catalysed by fructose-bisphosphate aldolase, class II: BPUM_3357.
D-Fructose 1-phosphate => D-Fructose 1,6-bisphosphate. ATP + D-Fructose 1-phosphate <=> ADP + D-Fructose 1,6-bisphosphate (R13203, EC 2.7.1.56). Catalysed by 1-phosphofructokinase: BPUM_1335.
D-Fructose => D-Fructose 1-phosphate. Protein N(pi)-phospho-L-histidine + D-Fructose <=> Protein histidine + D-Fructose 1-phosphate (R03232, EC 2.7.1.202). Catalysed by fructose PTS system EIIA component: BPUM_0219, BPUM_1768; fructose PTS system EIIB component: BPUM_0218; fructose PTS system EIIBC or EIIC component: BPUM_0217, BPUM_1336, BPUM_1769.
1,4-beta-D-Mannan => D-Mannose. 1,4-beta-D-Mannan + (n-1) H2O <=> n D-Mannose (R01332, EC 3.2.1.78). Catalysed by mannan endo-1,4-beta-mannosidase: BPUM_1561.
D-Sorbitol <=> D-Fructose. D-Sorbitol + NAD+ <=> D-Fructose + NADH + H+ (R00875, EC 1.1.1.14). Catalysed by L-iditol 2-dehydrogenase: BPUM_1170.
alpha-D-Glucose <=> D-Fructose (R00878, EC 5.3.1.5). Catalysed by xylose isomerase: BPUM_1829.
D-Sorbitol => Sorbitol 6-phosphate. Protein N(pi)-phospho-L-histidine + D-Sorbitol <=> Protein histidine + Sorbitol 6-phosphate (R05820, EC 2.7.1.198). Catalysed by glucitol/sorbitol PTS system EIIA component: BPUM_1433; glucitol/sorbitol PTS system EIIB component: BPUM_1432; glucitol/sorbitol PTS system EIIC component: BPUM_1431.
D-Allose 6-phosphate <=> D-Allulose 6-phosphate (R09030, EC 5.3.1.6). Catalysed by ribose 5-phosphate isomerase B: BPUM_3337.
D-Allulose 6-phosphate <=> D-Fructose 6-phosphate (R09031, EC 5.1.3.-). Catalysed by D-allulose-6-phosphate 3-epimerase: BPUM_1755.
D-Mannitol 1-phosphate <=> D-Fructose 6-phosphate. D-Mannitol 1-phosphate + NAD+ <=> D-Fructose 6-phosphate + NADH + H+ (R00758, EC 1.1.1.17). Catalysed by mannitol-1-phosphate 5-dehydrogenase: BPUM_0371.
Mannitol => D-Mannitol 1-phosphate. Protein N(pi)-phospho-L-histidine + Mannitol <=> Protein histidine + D-Mannitol 1-phosphate (R02704, EC 2.7.1.197). Catalysed by mannitol PTS system EIIA component: BPUM_0370; mannitol PTS system EIICBA or EIICB component: BPUM_0369.

Name of this pathway: Fructose and mannose metabolism - Bacillus pumilus SAFR-032
KEGG pathway bpu00051
Class: Metabolism > Carbohydrate metabolism
